Organism: Ananas comosus
Source: MapMan bin assignment (PLAZA 5.0)

Genes assigned to this bin (1):
- LOC109708826 (crossover junction endonuclease MUS81)

MapMan bin: Cell cycle organisation > mitosis and meiosis > meiotic recombination > meiotic crossover > class II interference-insensitive crossover pathway > MUS81-dependent pathway > MUS81-EME1 Holliday junction cleavage heterodimer > component MUS81
Identifier: 13.3.5.5.2.1.1.1
Parent bin: Cell cycle organisation > mitosis and meiosis > meiotic recombination > meiotic crossover > class II interference-insensitive crossover pathway > MUS81-dependent pathway > MUS81-EME1 Holliday junction cleavage heterodimer
